Organism: Micromonospora auratinigra. Proteins placed by automatic annotation (unreviewed entries).

Sub-pathway: D-ribose 5-phosphate from beta-D-ribopyranose
Step 2 of 2: ribokinase (EC 2.7.1.15). Genes: rbsK (GA0070611_1304, A0A1A8Z9N5), rbsK (GA0070611_5838, A0A1A9A9U1)
  D-ribose + ATP = D-ribose 5-phosphate + ADP + H(+) [RHEA:13697]

Pathway: D-ribose degradation (carbohydrate metabolism) in Micromonospora auratinigra.
